Pathway: Glycerolipid metabolism - Streptomonospora nanhaiensis
KEGG pathway snah00561
Organism: Streptomonospora nanhaiensis (Prokaryotes > Bacteria > Actinomycetota > Streptomonospora)
Derived from the reference map by orthology, which does not show that the pathway is active here.
Class: Metabolism > Lipid metabolism

[Reactions]
1-Acyl-sn-glycerol 3-phosphate => Phosphatidate. Phosphatidate + CoA <=> 1-Acyl-sn-glycerol 3-phosphate + Acyl-CoA (R02241, EC 2.3.1.51). Catalysed by 1-acyl-sn-glycerol-3-phosphate acyltransferase: OUQ99_08560, OUQ99_11650, OUQ99_16195.
sn-Glycerol 3-phosphate => Glycerol. sn-Glycerol 3-phosphate + H2O <=> Glycerol + Orthophosphate (R00841, EC 3.1.3.21). Catalysed by glycerol-1-phosphatase: OUQ99_09000.
Glycerol => sn-Glycerol 3-phosphate. ATP + Glycerol <=> ADP + sn-Glycerol 3-phosphate (R00847, EC 2.7.1.30). Catalysed by glycerol kinase: glpK (OUQ99_05790).
1,2-Diacyl-sn-glycerol => Phosphatidate. ATP + 1,2-Diacyl-sn-glycerol <=> ADP + Phosphatidate (R02240, EC 2.7.1.107). Catalysed by diacylglycerol kinase (ATP): OUQ99_19975.
Digalactosyl-diacylglycerol => 1,2-Diacyl-3-beta-D-galactosyl-sn-glycerol. Digalactosyl-diacylglycerol + H2O <=> 1,2-Diacyl-3-beta-D-galactosyl-sn-glycerol + D-Galactose (R04470, EC 3.2.1.22). Catalysed by alpha-galactosidase: OUQ99_28800.
Glycerol <=> Glycerone. Glycerol + NAD+ <=> Glycerone + NADH + H+ (R01034, EC 1.1.1.6). Catalysed by glycerol dehydrogenase: OUQ99_16245.
D-Glyceraldehyde <=> D-Glycerate. D-Glyceraldehyde + NAD+ + H2O <=> D-Glycerate + NADH + H+ (R01752, EC 1.2.1.3). Catalysed by aldehyde dehydrogenase (NAD+): OUQ99_06785, OUQ99_08025, OUQ99_15795.
D-Glycerate => 2-Phospho-D-glycerate. D-Glycerate + ATP <=> 2-Phospho-D-glycerate + ADP (R08572, EC 2.7.1.165). Catalysed by glycerate 2-kinase: OUQ99_11555.
Glycerol <=> D-Glyceraldehyde. Glycerol + NADP+ <=> D-Glyceraldehyde + NADPH + H+ (R01041, EC 1.1.1.2). Catalysed by alcohol dehydrogenase (NADP+): OUQ99_17910, OUQ99_19180.
Acyl-[acyl-carrier protein] => Acyl phosphate. Acyl-[acyl-carrier protein] + Orthophosphate <=> Acyl phosphate + Acyl-carrier protein (R12240, EC 2.3.1.274). Catalysed by phosphate acyltransferase: plsX (OUQ99_03460).
